Acetoin degradation in Roseobacter cerasinus

Class: Ketone degradation. Proteins placed by automatic annotation (unreviewed entries).

Other members. Genes: acuC1 (So717_12310, A0A640VLZ4)
